Protein homeostasis > ubiquitin-proteasome system > ubiquitin-fold protein conjugation > ubiquitin conjugation (ubiquitylation) > ubiquitin-ligase E3 activities
Olea europaea, MapMan bin assignment (PLAZA 5.0)

Identifier: 19.2.2.1.4
Parent bin: Protein homeostasis > ubiquitin-proteasome system > ubiquitin-fold protein conjugation > ubiquitin conjugation (ubiquitylation)
Child terms with annotated genes: Protein homeostasis > ubiquitin-proteasome system > ubiquitin-fold protein conjugation > ubiquitin conjugation (ubiquitylation) > ubiquitin-ligase E3 activities > HECT-type E3 ligase activities (12); Protein homeostasis > ubiquitin-proteasome system > ubiquitin-fold protein conjugation > ubiquitin conjugation (ubiquitylation) > ubiquitin-ligase E3 activities > U-Box E3 ligase activities (71); Protein homeostasis > ubiquitin-proteasome system > ubiquitin-fold protein conjugation > ubiquitin conjugation (ubiquitylation) > ubiquitin-ligase E3 activities > RING-domain E3 ligase activities (287); Protein homeostasis > ubiquitin-proteasome system > ubiquitin-fold protein conjugation > ubiquitin conjugation (ubiquitylation) > ubiquitin-ligase E3 activities > RBR-type E3 ligase activities (17)

Protein homeostasis > ubiquitin-proteasome system > ubiquitin-fold protein conjugation > ubiquitin conjugation (ubiquitylation) > ubiquitin-ligase E3 activities > HECT-type E3 ligase activities (12):
Oeu052157.1 Oeu040883.2 Oeu045250.1 Oeu038170.1 Oeu009397.1 Oeu005956.1 Oeu060083.1 Oeu034968.3 Oeu005482.1 Oeu007170.1 Oeu035588.1 Oeu006641.2

Protein homeostasis > ubiquitin-proteasome system > ubiquitin-fold protein conjugation > ubiquitin conjugation (ubiquitylation) > ubiquitin-ligase E3 activities > U-Box E3 ligase activities (71):
- Oeu000481.1
- Oeu001191.1
- Oeu001742.1
- Oeu003652.1
- Oeu003653.1
- Oeu003654.1
- Oeu003919.1
- Oeu004988.1
- Oeu006348.1
- Oeu008715.1
- Oeu008979.1
- Oeu009040.1
- Oeu011314.1
- Oeu013721.1
- Oeu014485.1
- Oeu015076.1
- Oeu016308.1
- Oeu016336.1
- Oeu017101.2
- Oeu017720.1
- Oeu019040.1
- Oeu019886.1
- Oeu019887.1
- Oeu020116.1
- Oeu020303.1
- Oeu022839.1
- Oeu023079.1
- Oeu023816.1
- Oeu024144.1
- Oeu024666.1
- Oeu025055.1
- Oeu026109.1
- Oeu028648.1
- Oeu029383.1
- Oeu031453.1
- Oeu032619.1
- Oeu033709.1
- Oeu033710.1
- Oeu033714.1
- Oeu033715.1
- Oeu036107.1
- Oeu036471.1
- Oeu037390.1
- Oeu037793.1
- Oeu039428.1
- Oeu039668.1
- Oeu039872.1
- Oeu040927.1
- Oeu041560.1
- Oeu044305.1
- Oeu045050.1
- Oeu045051.1
- Oeu046638.1
- Oeu047675.1
- Oeu048942.1
- Oeu051262.1
- Oeu051466.1
- Oeu052612.1
- Oeu052733.1
- Oeu054602.2
- Oeu055186.1
- Oeu056564.1
- Oeu057842.1
- Oeu057843.1
- Oeu057995.1
- Oeu059505.1
- Oeu060184.1
- Oeu060982.1
- Oeu062374.1
- Oeu063120.1
- Oeu063314.1

Protein homeostasis > ubiquitin-proteasome system > ubiquitin-fold protein conjugation > ubiquitin conjugation (ubiquitylation) > ubiquitin-ligase E3 activities > RING-domain E3 ligase activities (287):
Oeu000567.1 Oeu000876.1 Oeu000896.1 Oeu000897.1 Oeu000988.1 Oeu001265.1 Oeu001299.2 Oeu001343.2 Oeu001349.1 Oeu001439.1 Oeu001472.1 Oeu001751.1 Oeu001947.1 Oeu002101.1 Oeu002428.1 Oeu002804.1 Oeu004172.1 Oeu004308.2 Oeu004543.1 Oeu004949.3 Oeu005528.1 Oeu005684.2 Oeu005852.1 Oeu005939.1 Oeu006240.1
Oeu006341.1 Oeu006699.1 Oeu007303.1 Oeu007358.1 Oeu007579.1 Oeu007714.1 Oeu007894.1 Oeu008366.1 Oeu008470.1 Oeu008702.1 Oeu008776.2 Oeu008981.1 Oeu009080.2 Oeu009251.1 Oeu009514.1 Oeu009603.2 Oeu009883.1 Oeu010236.1 Oeu010295.1 Oeu010564.1 Oeu010594.1 Oeu010640.1 Oeu010920.1 Oeu010951.1 Oeu011175.1
Oeu011182.2 Oeu011401.1 Oeu011506.1 Oeu011507.1 Oeu011582.1 Oeu011849.1 Oeu011991.1 Oeu012393.1 Oeu012662.1 Oeu012954.1 Oeu013454.1 Oeu013482.1 Oeu013584.1 Oeu013967.1 Oeu014035.1 Oeu014128.3 Oeu014705.1 Oeu014829.1 Oeu014957.1 Oeu014958.2 Oeu015215.1 Oeu015322.1 Oeu015422.1 Oeu015467.1 Oeu015485.2
Oeu015687.1 Oeu016051.1 Oeu016079.1 Oeu016227.1 Oeu016328.1 Oeu016869.1 Oeu016999.1 Oeu017400.1 Oeu017512.1 Oeu017968.1 Oeu018161.1 Oeu018696.1 Oeu018900.1 Oeu019086.2 Oeu019111.2 Oeu019203.1 Oeu019280.2 Oeu019332.1 Oeu019472.1 Oeu019511.1 Oeu019574.1 Oeu019897.1 Oeu020368.1 Oeu020657.1 Oeu020772.1
Oeu021383.1 Oeu021388.1 Oeu021439.1 Oeu022082.1 Oeu022166.1 Oeu022180.1 Oeu022391.1 Oeu022490.1 Oeu022554.3 Oeu022577.1 Oeu022695.1 Oeu022758.1 Oeu023738.1 Oeu023943.1 Oeu024493.1 Oeu024682.1 Oeu024683.1 Oeu024927.1 Oeu024963.2 Oeu024964.1 Oeu025348.1 Oeu025582.1 Oeu025864.1 Oeu026085.1 Oeu026086.1
Oeu026366.1 Oeu026927.2 Oeu026979.1 Oeu026981.1 Oeu027181.1 Oeu027317.1 Oeu027919.1 Oeu027982.1 Oeu028316.1 Oeu029293.3 Oeu029373.1 Oeu030178.1 Oeu030887.1 Oeu031087.1 Oeu031175.1 Oeu031562.1 Oeu031610.1 Oeu031710.1 Oeu031849.1 Oeu031851.1 Oeu031980.1 Oeu032201.1 Oeu032370.1 Oeu032761.1 Oeu032888.1
Oeu033271.2 Oeu033569.1 Oeu033967.1 Oeu034166.3 Oeu034430.1 Oeu034917.1 Oeu034918.1 Oeu035107.1 Oeu035832.1 Oeu035833.1 Oeu036067.1 Oeu036089.1 Oeu036168.1 Oeu036366.1 Oeu037415.1 Oeu037788.1 Oeu037836.1 Oeu037986.1 Oeu038004.1 Oeu038158.1 Oeu038489.1 Oeu038658.1 Oeu039024.1 Oeu039172.1 Oeu039477.1
Oeu039997.1 Oeu040309.1 Oeu040722.1 Oeu041054.1 Oeu042116.1 Oeu042340.1 Oeu042767.1 Oeu042938.1 Oeu042968.1 Oeu043239.1 Oeu043342.1 Oeu043375.1 Oeu043697.1 Oeu043739.1 Oeu043916.1 Oeu043917.1 Oeu044009.1 Oeu044223.1 Oeu044230.1 Oeu044329.1 Oeu044443.1 Oeu044799.3 Oeu044812.1 Oeu045177.1 Oeu045739.1
Oeu045740.1 Oeu045827.2 Oeu045901.1 Oeu046284.1 Oeu046956.1 Oeu047296.2 Oeu047392.1 Oeu047424.1 Oeu047427.1 Oeu047654.1 Oeu047655.1 Oeu047658.1 Oeu048353.1 Oeu048602.1 Oeu049003.1 Oeu049235.1 Oeu049419.1 Oeu049548.1 Oeu049993.1 Oeu050065.1 Oeu050094.1 Oeu050339.1 Oeu050457.2 Oeu050692.2 Oeu051322.1
Oeu051451.1 Oeu051668.1 Oeu051908.1 Oeu052001.1 Oeu052535.2 Oeu052676.2 Oeu052799.2 Oeu053299.3 Oeu053968.1 Oeu054153.1 Oeu054154.1 Oeu054359.1 Oeu054396.1 Oeu054484.1 Oeu054485.1 Oeu054676.1 Oeu054875.1 Oeu055234.1 Oeu056021.1 Oeu056201.1 Oeu056233.1 Oeu056234.1 Oeu056331.1 Oeu056661.1 Oeu056974.1
Oeu057581.1 Oeu057712.1 Oeu057812.1 Oeu058426.1 Oeu058538.1 Oeu058609.1 Oeu058828.1 Oeu058829.1 Oeu059152.2 Oeu059561.1 Oeu059786.1 Oeu059854.2 Oeu060098.1 Oeu060346.3 Oeu060566.1 Oeu060608.1 Oeu060765.1 Oeu060909.1 Oeu060986.1 Oeu061501.1 Oeu061502.1 Oeu061635.3 Oeu062144.1 Oeu062368.1 Oeu062392.1
Oeu062667.1 Oeu062765.1 Oeu062772.1 Oeu063073.1 Oeu063219.1 Oeu063271.1 Oeu063282.1 Oeu063318.1 Oeu063565.1 Oeu063871.1 Oeu063898.1 Oeu064903.1

Protein homeostasis > ubiquitin-proteasome system > ubiquitin-fold protein conjugation > ubiquitin conjugation (ubiquitylation) > ubiquitin-ligase E3 activities > RBR-type E3 ligase activities (17):
Oeu003747.1, Oeu005911.1, Oeu012674.1, Oeu013837.2, Oeu020774.1, Oeu028876.1, Oeu029571.1, Oeu034084.1, Oeu034467.1, Oeu034468.2, Oeu036449.2, Oeu036709.3, Oeu040064.1, Oeu053842.1, Oeu055324.1, Oeu055616.2, Oeu061592.1
